Regulon: Pavir.5KG053500 targets (part 2 of 2)
Species: Panicum virgatum
Database: PlantRegMap

Genes with the motif in their promoter, continued:
Pavir.1KG171000, Pavir.J127700, Pavir.1NG043500, Pavir.5KG221700, Pavir.7NG258200, Pavir.1KG477800, Pavir.9KG258500, Pavir.9KG312000, Pavir.8KG038500, Pavir.5KG549200, Pavir.9NG054200, Pavir.8KG363200, Pavir.5NG586600, Pavir.9NG267600, Pavir.9NG673700, Pavir.6KG309000, Pavir.2KG222300, Pavir.7NG016700, Pavir.J464000, Pavir.7NG210200, Pavir.2KG063100, Pavir.7KG381900, Pavir.1NG163800, Pavir.3NG174600, Pavir.2NG177000,
Pavir.9NG292400, Pavir.2KG244000, Pavir.1KG107500, Pavir.1NG138100, Pavir.2KG323300, Pavir.8KG143600, Pavir.1NG242300, Pavir.8KG366700, Pavir.8NG255500, Pavir.2KG514200, Pavir.1KG263700, Pavir.7NG252200, Pavir.7KG277100, Pavir.3NG200100, Pavir.2KG157200, Pavir.9NG607400, Pavir.1KG184000, Pavir.7KG006500, Pavir.4KG219400, Pavir.4KG111600, Pavir.3NG255300, Pavir.3KG085600, Pavir.4KG378400, Pavir.6KG210400, Pavir.1NG132400,
Pavir.9KG111100, Pavir.3NG130700, Pavir.6NG202400, Pavir.9NG351000, Pavir.9KG324000, Pavir.9NG841800, Pavir.3KG141900, Pavir.2NG363600, Pavir.9NG450200, Pavir.3KG327700, Pavir.3KG091600, Pavir.9KG028900, Pavir.2NG549800, Pavir.9KG627700, Pavir.9NG734800, Pavir.3KG121600, Pavir.7NG248400, Pavir.1NG356300, Pavir.5NG063100, Pavir.2NG021500, Pavir.1NG325900, Pavir.1NG198100, Pavir.2NG008200, Pavir.9KG194400, Pavir.8NG059900,
Pavir.9NG196300, Pavir.9KG159700, Pavir.9KG022600, Pavir.2KG034800, Pavir.J626100, Pavir.9NG087300, Pavir.6KG298900, Pavir.1NG303000, Pavir.7KG010100, Pavir.7NG101800, Pavir.7KG234200, Pavir.9NG719900, Pavir.7NG409300, Pavir.3NG215800, Pavir.6KG354600, Pavir.1KG147600, Pavir.9NG006600, Pavir.5KG239600, Pavir.4KG075700, Pavir.3KG548800, Pavir.1KG212300, Pavir.3NG246600, Pavir.6NG234200, Pavir.7KG204200, Pavir.2KG464700,
Pavir.6NG119300, Pavir.3KG200700, Pavir.1NG188000, Pavir.7NG260500, Pavir.2NG634300, Pavir.3KG381300, Pavir.1KG511800, Pavir.5KG340100, Pavir.4KG221600, Pavir.4NG066300, Pavir.1NG143700, Pavir.2KG280100, Pavir.9NG376900, Pavir.6NG178200, Pavir.7NG354300, Pavir.9KG568200, Pavir.9NG852100, Pavir.5NG019900, Pavir.3KG125900, Pavir.5KG172600, Pavir.6KG183000, Pavir.9KG452800, Pavir.J297900, Pavir.4KG350400, Pavir.4KG080700,
Pavir.7KG184400, Pavir.J585200, Pavir.2NG494700, Pavir.2KG297600, Pavir.3KG242900, Pavir.3NG023800, Pavir.7NG407000, Pavir.5NG274800, Pavir.1NG552500, Pavir.4KG211400, Pavir.5NG408100, Pavir.2KG285000, Pavir.1NG557900, Pavir.9NG179000, Pavir.7NG305900, Pavir.1KG308300, Pavir.J369900, Pavir.8KG341800, Pavir.5NG155100, Pavir.5KG635400, Pavir.J079200, Pavir.1NG260700, Pavir.4NG299800, Pavir.9KG276000, Pavir.9NG210100,
Pavir.1KG349100, Pavir.7NG126500, Pavir.4KG273000, Pavir.3KG206100, Pavir.9NG134700, Pavir.3NG029300, Pavir.7NG184900, Pavir.9NG214100, Pavir.9KG070100, Pavir.5KG028900, Pavir.5KG097000, Pavir.5NG132100, Pavir.5NG055700, Pavir.8NG315200, Pavir.2NG147000, Pavir.3NG016700, Pavir.6NG168900, Pavir.5KG750600, Pavir.9NG005600, Pavir.2NG171500, Pavir.5NG393100, Pavir.2KG256100, Pavir.2KG372000, Pavir.3KG152500, Pavir.2NG174800,
Pavir.9NG311700, Pavir.9NG604100, Pavir.4KG029300, Pavir.3KG100300, Pavir.9NG006800, Pavir.J253800, Pavir.5KG157600, Pavir.3KG562400, Pavir.9NG270700, Pavir.2KG221400, Pavir.3NG098900, Pavir.J338700, Pavir.1NG168700, Pavir.4NG052100, Pavir.9NG647800, Pavir.3NG130800, Pavir.4KG139000, Pavir.6NG327900, Pavir.J270700, Pavir.8KG002900, Pavir.7NG221100, Pavir.8NG035900, Pavir.9NG719100, Pavir.6KG272700, Pavir.3KG058700,
Pavir.7NG203000, Pavir.3NG205800, Pavir.3KG096900, Pavir.8NG239700, Pavir.7NG051600, Pavir.6KG313800, Pavir.4NG170500, Pavir.7NG173800, Pavir.1NG313800, Pavir.4NG119800, Pavir.9KG078600, Pavir.1KG516000, Pavir.1KG125500, Pavir.8NG153600, Pavir.9NG515900, Pavir.9KG055500, Pavir.3NG265400, Pavir.8KG367500, Pavir.3NG202100, Pavir.5NG259000, Pavir.9KG535000, Pavir.J220500, Pavir.3KG240400, Pavir.5NG204300, Pavir.7KG419300,
Pavir.7NG449200, Pavir.3NG245800, Pavir.3KG137400, Pavir.9KG044600, Pavir.9NG055000, Pavir.2NG286200, Pavir.8NG205200, Pavir.7NG232400, Pavir.5KG318900, Pavir.J273100, Pavir.5KG599200, Pavir.7KG168400, Pavir.5KG104000, Pavir.J189200, Pavir.1NG226400, Pavir.2KG434800, Pavir.2NG503800, Pavir.8NG085000, Pavir.J321500, Pavir.8NG117900, Pavir.7NG069100, Pavir.7KG403700, Pavir.6KG071700, Pavir.1KG544000, Pavir.7KG349800,
Pavir.1NG366000, Pavir.3NG276500, Pavir.5NG006500, Pavir.7KG106200, Pavir.6KG027100, Pavir.7KG351400, Pavir.1KG270900, Pavir.1KG011900, Pavir.7KG107500, Pavir.4NG214400, Pavir.2KG122100, Pavir.9NG491900, Pavir.8NG071100, Pavir.9NG192500, Pavir.1KG273400, Pavir.7KG150600, Pavir.6KG172700, Pavir.5NG509400, Pavir.6KG066000, Pavir.5KG022900, Pavir.1KG129300, Pavir.7NG325100, Pavir.8NG000700, Pavir.1NG415800, Pavir.9NG172900,
Pavir.9KG484500, Pavir.3KG492500, Pavir.J645900, Pavir.3NG061300, Pavir.3NG190400, Pavir.6NG327600, Pavir.4KG080200, Pavir.6NG280900, Pavir.5KG522800, Pavir.9KG252600, Pavir.4NG324500, Pavir.9KG574000, Pavir.2KG376300, Pavir.6KG078400, Pavir.3NG168300, Pavir.4KG354700, Pavir.6NG279800, Pavir.9NG439800, Pavir.6NG233000, Pavir.9NG585300, Pavir.6KG406700, Pavir.9NG486200, Pavir.9NG269800, Pavir.8NG120100, Pavir.9NG622700,
Pavir.3KG457300, Pavir.1KG512800, Pavir.6NG019700, Pavir.9NG408800, Pavir.6KG035800, Pavir.1KG252600, Pavir.4KG045800, Pavir.4KG301600, Pavir.2KG235400, Pavir.9NG762300, Pavir.8NG082600, Pavir.8NG291600, Pavir.9KG354100, Pavir.5KG374800, Pavir.1KG222600, Pavir.5NG230300, Pavir.5KG159200, Pavir.5NG084900, Pavir.J326800, Pavir.9NG375300, Pavir.7KG323600, Pavir.5NG243000, Pavir.5NG363300, Pavir.J218600, Pavir.2NG270200,
Pavir.9KG241500, Pavir.6KG390400, Pavir.2KG394400, Pavir.J011000, Pavir.9NG816300, Pavir.5KG625700, Pavir.1KG302400, Pavir.2KG104700, Pavir.8KG174800, Pavir.9NG537300, Pavir.2NG473400, Pavir.5KG574600, Pavir.J502000, Pavir.2NG471000, Pavir.5NG640900, Pavir.1KG272400, Pavir.6KG208900, Pavir.3NG174000, Pavir.5KG434800, Pavir.4NG317400, Pavir.4KG042200, Pavir.8NG206600, Pavir.9NG642800, Pavir.9KG350200, Pavir.1NG495500,
Pavir.5KG117500, Pavir.9KG002300, Pavir.4KG144800, Pavir.7KG042400, Pavir.8NG033300, Pavir.4KG251000, Pavir.4NG294100, Pavir.1NG073100, Pavir.2KG244100, Pavir.1NG211600, Pavir.2KG252500, Pavir.2NG001200, Pavir.1KG360400, Pavir.1KG431000, Pavir.5NG536400, Pavir.7NG387900, Pavir.4KG041800, Pavir.1NG241000, Pavir.2KG052700, Pavir.8NG238600, Pavir.5NG455000, Pavir.3NG190800, Pavir.J526900, Pavir.9NG780800, Pavir.8NG305800,
Pavir.9NG594000, Pavir.J056100, Pavir.1KG117200, Pavir.7NG065400, Pavir.3KG185900, Pavir.5KG208000, Pavir.6NG299400, Pavir.6KG037900, Pavir.4NG203900, Pavir.J566800, Pavir.6NG050800, Pavir.J567400, Pavir.5KG433700, Pavir.2KG008700, Pavir.2KG231900, Pavir.3NG147900, Pavir.3KG078000, Pavir.5KG562400, Pavir.J366600, Pavir.8KG001100, Pavir.2KG373500, Pavir.9NG218400, Pavir.3KG112100, Pavir.J004000, Pavir.8KG202600,
Pavir.6NG046600, Pavir.5NG482000, Pavir.5NG043700, Pavir.4KG310300, Pavir.3NG074100, Pavir.5NG359500, Pavir.6NG367000, Pavir.5KG372800, Pavir.8KG106100, Pavir.1KG432100, Pavir.J622300, Pavir.5KG487800, Pavir.2KG348200, Pavir.1NG170500, Pavir.9NG311600, Pavir.J677400, Pavir.9KG136800, Pavir.7KG192000, Pavir.1KG201500, Pavir.8NG090600, Pavir.J537200, Pavir.5KG688400, Pavir.6NG293300, Pavir.1KG419400, Pavir.5NG509600,
Pavir.3NG156800, Pavir.9NG441400, Pavir.7NG169300, Pavir.8NG043000, Pavir.4KG005200, Pavir.J727400, Pavir.5NG126800, Pavir.7KG427400, Pavir.9KG508000, Pavir.8KG269900, Pavir.1KG125600, Pavir.J735900, Pavir.3KG517300, Pavir.7KG072800, Pavir.9NG368000, Pavir.7NG333200, Pavir.6KG049100, Pavir.7NG307800, Pavir.2KG092000, Pavir.1NG110000, Pavir.9KG402100, Pavir.3KG233400, Pavir.7KG005600, Pavir.4KG045200, Pavir.9KG276100,
Pavir.2KG298700, Pavir.9NG186800, Pavir.8KG216800, Pavir.8KG127700, Pavir.2NG171900, Pavir.2KG393800, Pavir.2KG335900, Pavir.1NG178000, Pavir.8KG109600, Pavir.6NG020200, Pavir.2KG207000, Pavir.3NG179100, Pavir.7NG408700, Pavir.7NG039300, Pavir.4NG331600, Pavir.2KG056800, Pavir.3KG292100, Pavir.9NG424300, Pavir.4NG008400, Pavir.5NG637600, Pavir.7NG011600, Pavir.1NG281500, Pavir.2NG623700, Pavir.6KG141300, Pavir.2NG465700,
Pavir.1NG354200, Pavir.9NG024100, Pavir.2KG342600, Pavir.9KG338700, Pavir.8KG143500, Pavir.7KG402500, Pavir.5NG594500, Pavir.4NG154500, Pavir.8KG001800, Pavir.6NG068000, Pavir.9NG366700, Pavir.8KG362200, Pavir.6KG209600, Pavir.1NG225900, Pavir.9NG529000, Pavir.8KG012100, Pavir.9KG084900, Pavir.6KG257900, Pavir.J027900, Pavir.5NG373100, Pavir.4NG168400, Pavir.3NG193400, Pavir.3KG188400, Pavir.3KG509500, Pavir.2KG059400,
Pavir.9KG182600, Pavir.6NG264300, Pavir.9KG104400, Pavir.9NG315900, Pavir.2NG631900, Pavir.5NG496700, Pavir.3NG039200, Pavir.9KG416700, Pavir.9NG848000, Pavir.1KG205000, Pavir.9NG035900, Pavir.5KG467300, Pavir.7NG004000, Pavir.1NG163900, Pavir.9NG366600, Pavir.5KG394000, Pavir.4KG141700, Pavir.7NG421500, Pavir.6NG244700, Pavir.2NG212700, Pavir.8KG061600, Pavir.9KG182200, Pavir.4KG100900, Pavir.3NG042200, Pavir.2NG168900,
Pavir.5NG476500, Pavir.7KG263800, Pavir.9NG004700, Pavir.9KG157200, Pavir.1KG397500, Pavir.2NG542700, Pavir.2NG539300, Pavir.2KG015100, Pavir.7KG237900, Pavir.5KG059200, Pavir.2KG303200, Pavir.J442800, Pavir.2NG384000, Pavir.6KG411500, Pavir.5NG647500, Pavir.8KG237300, Pavir.J466800, Pavir.5KG190800, Pavir.5NG229300, Pavir.2NG492400, Pavir.4KG116100, Pavir.6KG067400, Pavir.2NG526400, Pavir.6NG267200, Pavir.J178000,
Pavir.5NG038500, Pavir.9NG189000, Pavir.7KG330000, Pavir.2NG327300, Pavir.6NG030400, Pavir.J690500, Pavir.5NG596100, Pavir.4KG095300, Pavir.2NG377800, Pavir.1KG392100, Pavir.3KG410700, Pavir.8NG245000, Pavir.2NG028800, Pavir.3NG271500, Pavir.7NG402500, Pavir.7NG180600, Pavir.5KG243100, Pavir.1KG248300, Pavir.6KG272000, Pavir.9NG175800, Pavir.5NG344300, Pavir.9NG761000, Pavir.3KG537400, Pavir.6KG242600, Pavir.2NG630000,
Pavir.2KG404500, Pavir.9KG032600, Pavir.3NG163700, Pavir.J179700, Pavir.7NG105200, Pavir.9NG488200, Pavir.1KG202000, Pavir.4NG137900, Pavir.3KG185400, Pavir.2NG315300, Pavir.5NG485100, Pavir.1KG264700, Pavir.1KG143800, Pavir.4NG172000, Pavir.8KG077500, Pavir.3NG258300, Pavir.2KG252400, Pavir.1KG397700, Pavir.9NG067700, Pavir.9NG158300, Pavir.3NG140200, Pavir.1NG134700, Pavir.J288500, Pavir.4KG154500, Pavir.5NG045900,
Pavir.9KG261600, Pavir.5KG344200, Pavir.4KG120400, Pavir.1NG529200, Pavir.8KG365700, Pavir.3KG263100, Pavir.8KG309600, Pavir.5KG126000, Pavir.9NG596000, Pavir.2KG557600, Pavir.6KG098900, Pavir.6NG168800, Pavir.1NG482700, Pavir.9NG448800, Pavir.2KG088200, Pavir.2KG080100, Pavir.7NG062700, Pavir.9KG127400, Pavir.8NG139000, Pavir.3KG093000, Pavir.6NG199000, Pavir.4KG259400, Pavir.J269500, Pavir.9KG166700, Pavir.6KG104600,
Pavir.J650500, Pavir.4KG135000, Pavir.1KG111500, Pavir.2KG159300, Pavir.2NG051400, Pavir.9NG391900, Pavir.9NG701000, Pavir.8KG250500, Pavir.9KG555600, Pavir.4NG338700, Pavir.2KG145900, Pavir.5KG559100, Pavir.8KG335400, Pavir.2KG145800, Pavir.9KG554000, Pavir.4KG407400, Pavir.2KG051100, Pavir.8NG021800, Pavir.1KG046800, Pavir.8KG032900, Pavir.3KG504000, Pavir.J398700, Pavir.1NG243200, Pavir.6KG150200, Pavir.7NG447100,
Pavir.9KG171500, Pavir.9NG842700, Pavir.3KG044200, Pavir.4KG090000, Pavir.3KG368900, Pavir.8KG365800, Pavir.2NG014200, Pavir.5KG353000, Pavir.3NG087000, Pavir.1NG260200, Pavir.1KG015800, Pavir.5NG452300, Pavir.3KG501800, Pavir.6NG011900, Pavir.1KG172200, Pavir.9KG283500, Pavir.9KG035300, Pavir.1KG218700, Pavir.4KG003900, Pavir.6KG044300, Pavir.5NG239500, Pavir.7KG243900, Pavir.4NG134900, Pavir.2KG280900, Pavir.9KG575400,
Pavir.6NG118500, Pavir.5KG569800, Pavir.3KG413400, Pavir.2KG147600, Pavir.5KG171200, Pavir.7KG057900, Pavir.4KG194700, Pavir.6NG334100, Pavir.3KG551800, Pavir.5KG780000, Pavir.3NG199900, Pavir.2KG006200, Pavir.1NG230100, Pavir.5KG370600, Pavir.1KG212400, Pavir.5NG236200, Pavir.1KG271100, Pavir.7NG389900, Pavir.8NG188700, Pavir.5NG557100, Pavir.9NG162400, Pavir.9KG261900, Pavir.9KG115400, Pavir.3KG329200, Pavir.3KG070000,
Pavir.6NG326100, Pavir.3KG267700, Pavir.6KG344900, Pavir.1KG434400, Pavir.8KG190000, Pavir.4NG030800, Pavir.2KG108700, Pavir.1NG431500, Pavir.1KG116400, Pavir.1NG237400, Pavir.7KG117800, Pavir.2NG618300, Pavir.2NG379300, Pavir.4KG301500, Pavir.5KG026800, Pavir.2NG062400, Pavir.5KG638000, Pavir.1NG538400, Pavir.7KG032100, Pavir.9KG099100, Pavir.1KG329800, Pavir.5KG283200, Pavir.9KG005600, Pavir.1KG197900, Pavir.1NG103500,
Pavir.2NG448900, Pavir.7NG260400, Pavir.9NG347500, Pavir.1KG259000, Pavir.8KG070200, Pavir.4NG281900, Pavir.6KG112100, Pavir.9KG257000, Pavir.7KG358600, Pavir.1KG023300, Pavir.5NG570600, Pavir.2KG204600, Pavir.7KG077300, Pavir.5NG591500, Pavir.5NG093900, Pavir.5KG664100, Pavir.J298000, Pavir.6NG240100, Pavir.2NG043100, Pavir.3KG283800, Pavir.1NG179600, Pavir.7KG247100, Pavir.5NG087700, Pavir.9NG631600, Pavir.7KG089400,
Pavir.2NG630100, Pavir.3KG247500, Pavir.8KG267400, Pavir.2KG075200, Pavir.J728300, Pavir.3KG491100, Pavir.2NG320900, Pavir.9NG017800, Pavir.7NG010100, Pavir.3NG300400, Pavir.7KG396700, Pavir.9KG526500, Pavir.2NG259100, Pavir.9KG535200, Pavir.9KG191200, Pavir.2NG003500, Pavir.7KG048200, Pavir.4NG049800, Pavir.6KG088800, Pavir.5NG407600, Pavir.8NG265500, Pavir.7NG251900, Pavir.9NG830600, Pavir.5NG073000, Pavir.2NG198400,
Pavir.7KG369100, Pavir.5KG776900, Pavir.9NG544800, Pavir.3KG544500, Pavir.9KG478100, Pavir.2KG221500, Pavir.4NG131000, Pavir.6NG335400, Pavir.5NG389800, Pavir.7KG434500, Pavir.5NG005000, Pavir.5KG366600, Pavir.3KG533100, Pavir.4KG207800, Pavir.9NG427200, Pavir.2NG270800, Pavir.3KG491000, Pavir.8KG070900, Pavir.9NG024000, Pavir.7NG285200, Pavir.2NG518900, Pavir.2NG028500, Pavir.5NG286700, Pavir.4NG304600, Pavir.6NG118400,
Pavir.5NG159600, Pavir.9NG363000, Pavir.5NG266900, Pavir.5NG549300, Pavir.9NG751200, Pavir.3NG176500, Pavir.8NG323500, Pavir.6KG028800, Pavir.7NG063300, Pavir.7KG291700, Pavir.4NG132800, Pavir.9NG119500, Pavir.2NG460000, Pavir.1KG441000, Pavir.4KG077700, Pavir.3NG004000, Pavir.2NG137800, Pavir.9KG574100, Pavir.9NG567800, Pavir.2NG118400, Pavir.9NG234000, Pavir.5KG247800, Pavir.9KG412200, Pavir.6NG209400, Pavir.J408100,
Pavir.2NG395500, Pavir.1NG361700, Pavir.5KG109300, Pavir.5NG001300, Pavir.8NG295200, Pavir.5KG539800, Pavir.5KG457300, Pavir.3NG057400, Pavir.9NG822900, Pavir.7KG062900, Pavir.9NG148900, Pavir.1KG403200, Pavir.5NG396100, Pavir.2KG399500, Pavir.J441500, Pavir.4KG115800, Pavir.2NG205600, Pavir.1NG288200, Pavir.9NG300300, Pavir.1KG439000, Pavir.6KG048600, Pavir.4NG171900, Pavir.9KG252500, Pavir.6NG242000, Pavir.2NG182900,
Pavir.9NG267200, Pavir.9KG588600, Pavir.5NG018500, Pavir.1NG408500, Pavir.9KG430700, Pavir.4KG125800, Pavir.9NG665400, Pavir.3NG078100, Pavir.6NG144700, Pavir.6KG303700, Pavir.4KG019200, Pavir.5NG362100, Pavir.4KG377200, Pavir.5NG054100, Pavir.2KG292400, Pavir.9NG725600, Pavir.9KG554100, Pavir.9NG286900, Pavir.9KG527200, Pavir.6NG322300, Pavir.7NG137700, Pavir.1KG225300, Pavir.6KG304000, Pavir.8KG202100, Pavir.5KG124800,
Pavir.9KG428700, Pavir.1NG274500, Pavir.2NG581500, Pavir.5NG221800, Pavir.8NG274400, Pavir.J524100, Pavir.8KG280600, Pavir.4KG207300, Pavir.9KG165000, Pavir.1KG551400, Pavir.5KG492900, Pavir.4NG150300, Pavir.7NG251400, Pavir.2NG090700, Pavir.7KG138700, Pavir.3KG175400, Pavir.5NG301700, Pavir.4KG168300, Pavir.8KG310700, Pavir.1NG343100, Pavir.2KG242500, Pavir.3NG312500, Pavir.8KG150600, Pavir.8KG305300, Pavir.9KG272400,
Pavir.2NG007700, Pavir.4NG098300, Pavir.5NG283200, Pavir.5NG314200, Pavir.6NG058300, Pavir.2KG402800, Pavir.3NG262200, Pavir.5NG354700, Pavir.1KG402600, Pavir.9NG545700, Pavir.7NG386100, Pavir.9NG236700, Pavir.7NG111400, Pavir.8NG314000, Pavir.9NG554300, Pavir.3KG278200, Pavir.6NG100100, Pavir.4KG232600, Pavir.3NG252700, Pavir.1NG250200, Pavir.3NG158800, Pavir.4KG047300, Pavir.3KG474600, Pavir.J167900, Pavir.5KG228700,
Pavir.3NG078800, Pavir.7KG291600, Pavir.2KG048600, Pavir.3KG177100, Pavir.7NG231200, Pavir.1KG508200, Pavir.3NG322900, Pavir.1KG225200, Pavir.9KG061400, Pavir.2NG289100, Pavir.1KG378000, Pavir.3KG446200, Pavir.6NG359000, Pavir.3KG020200, Pavir.J274400, Pavir.8NG315800, Pavir.6NG185900, Pavir.3KG217600, Pavir.5KG103900, Pavir.6NG176200, Pavir.5KG467100, Pavir.5KG030700, Pavir.7NG436100, Pavir.7NG285300, Pavir.4NG268800,
Pavir.2NG083200, Pavir.5NG498600, Pavir.3KG360300, Pavir.7KG257500, Pavir.9KG347900
